EMBL GEMs Actinomyces vulturis VUL7: Glycine and Serine Metabolism
Organism: Actinomyces vulturis VUL7
10 reactions and 8 genes.
The model file names no subsystems; reactions are grouped by the subsystem or pathway that their identifiers have in BiGG, VMH, KEGG or MetaCyc, so a group may be only a fragment of its pathway.

1. D-serine dehydrogenase
   NADP+ + D-Serine <=> 2-Aminomalonate semialdehyde + H+ + NADPH  (cytosol)
   Genes: WP_067783173.1

2. L-serine dehydrogenase, EC 1.1.1.276
   NADP+ + L-Serine <=> 2-Aminomalonate semialdehyde + H+ + NADPH  (cytosol)
   Genes: WP_067783173.1

3. Phosphoglycerate dehydrogenase, EC 1.1.1.95
   3-Phospho-D-glycerate + NAD+ => 3-Phosphohydroxypyruvate + H+ + NADH  (cytosol)
   Genes: WP_083090218.1

4. Phosphoserine transaminase, EC 2.6.1.52
   3-Phosphohydroxypyruvate + L-Glutamate => 2-Oxoglutarate + O-Phospho-L-serine  (cytosol)

5. Phosphoserine phosphatase (L-serine), EC 3.1.3.3
   H2O + O-Phospho-L-serine => Phosphate + L-Serine  (cytosol)
   Genes: WP_067779583.1

6. Glycine hydroxymethyltransferase, reversible, EC 2.1.2.1
   L-Serine + 5,6,7,8-Tetrahydrofolate <=> Glycine + H2O + 5,10-Methylenetetrahydrofolate  (cytosol)
   Genes: WP_067778723.1

7. Glycine C-acetyltransferase, EC 2.3.1.37
   Acetyl-CoA + Glycine <=> L-2-Amino-3-oxobutanoate + CoA  (cytosol)
   Genes: WP_067782608.1

8. L-serine deaminase, EC 4.3.1.19
   L-Serine => Ammonium + Pyruvate  (cytosol)
   Genes: WP_067782345.1 or WP_089024703.1

9. D-serine deaminase, EC 4.3.1.18
   D-Serine => Ammonium + Pyruvate  (cytosol)
   Genes: WP_089024703.1

10. L-threonine dehydrogenase, EC 1.1.1.103
   NAD+ + L-Threonine => L-2-Amino-3-oxobutanoate + H+ + NADH  (cytosol)
   Genes: WP_067782605.1